DNA replication in Pseudomonas vancouverensis

Class: Genetic information processing. Proteins placed by automatic annotation (unreviewed entries).

Member: ribonucleoside-diphosphate reductase (EC 1.17.4.1). Genes: EIY72_25705 (A0A1H2MA80), EIY72_25945 (A0A1H2MAC4)
  a 2'-deoxyribonucleoside 5'-diphosphate + [thioredoxin]-disulfide + H2O = a ribonucleoside 5'-diphosphate + [thioredoxin]-dithiol [RHEA:23252]
